Solute transport > carrier-mediated transport > maltose transporter (MEX)
Fragaria vesca, MapMan bin assignment (PLAZA 5.0)

Identifier: 24.2.14
Parent bin: Solute transport > carrier-mediated transport

Genes assigned to this bin (1):
- FvH4_7g34281
